MapMan bin: Photosynthesis > calvin cycle > ribulose-1,5-bisphosphat carboxylase/oxygenase (RuBisCo) activity > RuBisCo assembly > assembly factor (RAF2)
Species: Olea europaea
Database: MapMan bin assignment (PLAZA 5.0)
Identifier: 1.2.1.2.6
Parent bin: Photosynthesis > calvin cycle > ribulose-1,5-bisphosphat carboxylase/oxygenase (RuBisCo) activity > RuBisCo assembly

Genes assigned to this bin (1):
- Oeu024266.1
